# External stimuli response > pathogen > defense mechanisms > systemic acquired resistance (SAR) > pipecolic acid metabolism > pipecolate oxidase (SOX)

Organism: Physcomitrium patens
Source: MapMan bin assignment (PLAZA 5.0)

Genes assigned to this bin (1):
- LOC112287110 (putative sarcosine oxidase)

Identifier: 26.9.3.1.5.4
Parent bin: External stimuli response > pathogen > defense mechanisms > systemic acquired resistance (SAR) > pipecolic acid metabolism
